Ubiquinone and other terpenoid-quinone biosynthesis in unclassified Clostridiales 5 (metagenomic species pangenome msp_0759)
Subsystem of Gut microbiome atlas model msp_0759, a genome-scale metabolic model of unclassified Clostridiales 5 (metagenomic species pangenome msp_0759). It holds 5 reactions.
The model file names no subsystems; reactions are grouped by the subsystem or pathway that their identifiers have in BiGG, VMH, KEGG or MetaCyc, so a group may be only a fragment of its pathway.

- 2-Oxoglutarate + L-Tyrosine ⇌ L-Glutamate + p-hydroxyphenylpyruvate in the cytosol. L-Tyrosine:2-oxoglutarate aminotransferase (EC 2.6.1.1, 2.6.1.1, 2.6.1.9, 2.6.1.5, 2.6.1.57, 2.6.1.9), no gene assigned.
- S-Adenosyl-L-methionine + 2-Octaprenyl-6-methoxy-1,4-benzoquinone → S-Adenosyl-homocysteine + H+ + 2-Octaprenyl-3-methyl-6-methoxy-1,4-benzoquinone in the cytosol. rxn03397 (EC 2.1.1.-), no gene assigned.
- S-Adenosyl-L-methionine + Demethylphylloquinone → S-Adenosyl-homocysteine + H+ + Vitamin K1 in the cytosol. rxn04674 (EC 2.1.1.-), no gene assigned.
- H+ + Succinylbenzoyl-CoA → H2O + 1,4-Dihydroxy-2-naphthoyl-CoA in the cytosol. rxn05024 (EC 4.1.3.36), no gene assigned.
- S-Adenosyl-L-methionine + H+ + 2dmmq7 → S-Adenosyl-homocysteine + mql7 in the cytosol. s-adenosylmethione:2-demethylmenaquinol methyltransferase (EC 2.1.1.-), no gene assigned.